S-adenosyl-L-methionine biosynthesis in Citrobacter telavivensis

Class: Amino-acid biosynthesis. Proteins placed by automatic annotation (unreviewed entries).

Sub-pathway: S-adenosyl-L-methionine from L-methionine
Step 1 of 1: methionine adenosyltransferase (EC 2.5.1.6). Genes: metK (GBB84_09505, A0A6L5E764)
  L-methionine + ATP + H2O = S-adenosyl-L-methionine + phosphate + diphosphate [RHEA:21080]
